Pathway: RNA polymerase - Stutzerimonas frequens
KEGG pathway psed03020
Organism: Stutzerimonas frequens (Prokaryotes > Bacteria > other Gammaproteobacteria > Stutzerimonas)
Derived from the reference map by orthology, which does not show that the pathway is active here.
Only part of this genome's gene assignments is listed here.
Class: Genetic Information Processing > Transcription

Genes:
- DM292_15240: DNA-directed RNA polymerase subunit alpha [K03040; EC 2.7.7.6]
- rpoB (DM292_15400): DNA-directed RNA polymerase subunit beta [K03043; EC 2.7.7.6]
- rpoC (DM292_15395): DNA-directed RNA polymerase subunit beta' [K03046; EC 2.7.7.6]
- DM292_16410: DNA-directed RNA polymerase subunit omega [K03060; EC 2.7.7.6]
